Pathway: Cyanoamino acid metabolism - Bordetella parapertussis 12822
KEGG pathway bpa00460
Organism: Bordetella parapertussis 12822 (Prokaryotes > Bacteria > Betaproteobacteria > Bordetella)
Derived from the reference map by orthology, which does not show that the pathway is active here.
Class: Metabolism > Metabolism of other amino acids

Reactions
  Formamide => Ammonia. Formamide + H2O <=> Formate + Ammonia (R00524, EC 3.5.1.49). Catalysed by formamidase: fmdA (BPP1189).
  L-Asparagine => L-Aspartate. L-Asparagine + H2O <=> L-Aspartate + Ammonia (R00485, EC 3.5.1.1). Catalysed by L-asparaginase: ansB (BPP0006); L-asparaginase / beta-aspartyl-peptidase: BPP3263.
  Glycine <=> L-Serine. 5,10-Methylenetetrahydrofolate + Glycine + H2O <=> Tetrahydrofolate + L-Serine (R00945, EC 2.1.2.1). Catalysed by glycine hydroxymethyltransferase: glyA (BPP0701), glyA (BPP3875).
